Protein modification > glycosylation > N-linked glycosylation > paucimannosidic N-glycan formation
Vanilla planifolia, MapMan bin assignment (PLAZA 5.0)

Identifier: 18.1.1.7
Parent bin: Protein modification > glycosylation > N-linked glycosylation
Child terms with annotated genes: Protein modification > glycosylation > N-linked glycosylation > paucimannosidic N-glycan formation > beta-N-acetylhexosaminidase (HEXO) (6)

Protein modification > glycosylation > N-linked glycosylation > paucimannosidic N-glycan formation > beta-N-acetylhexosaminidase (HEXO) (6):
- HPP92_001424
- HPP92_011711
- HPP92_012518
- HPP92_026632
- HPP92_024828
- HPP92_001427
